L-tyrosine biosynthesis in Trueperella bialowiezensis

Class: Amino-acid biosynthesis. Proteins placed by automatic annotation (unreviewed entries).

Sub-pathway: (4-hydroxyphenyl)pyruvate from prephenate (NAD(+) route)
Step 1 of 1: prephenate dehydrogenase (EC 1.3.1.12). Genes: cmk (NCTC13354_00095, A0A3S4Z409)
  prephenate + NAD(+) = 3-(4-hydroxyphenyl)pyruvate + CO2 + NADH [RHEA:13869]
